Organism: Sulfurovum riftiae. Proteins placed by automatic annotation (unreviewed entries).

Sub-pathway: CoA from (R)-pantothenate
Step 1 of 5: pantothenate kinase (EC 2.7.1.33). Genes: AS592_03740 (A0A151CHS4)
  (R)-pantothenate + ATP = (R)-4'-phosphopantothenate + ADP + H(+) [RHEA:16373]
Step 3 of 5: phosphopantothenoylcysteine decarboxylase (EC 4.1.1.36); phosphopantothenate--cysteine ligase (CTP) (EC 6.3.2.5). Genes: coaBC (AS592_09445, A0A151CIM0)
  N-[(R)-4-phosphopantothenoyl]-L-cysteine + H(+) = (R)-4'-phosphopantetheine + CO2 [RHEA:16793]
  (R)-4'-phosphopantothenate + L-cysteine + CTP = N-[(R)-4-phosphopantothenoyl]-L-cysteine + CMP + diphosphate + H(+) [RHEA:19397]
Step 4 of 5: pantetheine-phosphate adenylyltransferase (EC 2.7.7.3). Genes: coaD (AS592_11030, A0A151CJC2)
  (R)-4'-phosphopantetheine + ATP + H(+) = 3'-dephospho-CoA + diphosphate [RHEA:19801]
Step 5 of 5: dephospho-CoA kinase (EC 2.7.1.24). Genes: coaE (AS592_00695, A0A151CDI8)
  3'-dephospho-CoA + ATP = ADP + CoA + H(+) [RHEA:18245]

Pathway: coenzyme A biosynthesis (cofactor biosynthesis) in Sulfurovum riftiae.
